Target: A0A8I5ZPH2
Organism: Rattus norvegicus (translated from human by orthology)
Evidence: text mining, prediction, high-throughput screens or automatic expansion of pathway diagrams; not curated as such by hand
Identifier: A0A8I5ZPH2

Text-mined or predicted regulation:
- Transcription factors without a cited paper, each regulates transcription of A0A8I5ZPH2: A0A8I5ZPH2 [ReMap, DoRothEA confidence D]; Atf3, Max, Nfyb, Usf2 [ENCODE-proximal]; E2f4 [ARACNe-GTEx, PAZAR, DoRothEA confidence D]; Egr1, Foxa1, Hnf4a, Mitf, Zfp263 [PAZAR, DoRothEA confidence D]